UMP biosynthesis via de novo pathway in Actinoplanes utahensis

Class: Pyrimidine metabolism. Proteins placed by automatic annotation (unreviewed entries).

Sub-pathway: (S)-dihydroorotate from bicarbonate
Step 1 of 3: carbamoyl-phosphate synthase (glutamine-hydrolyzing) (EC 6.3.5.5); glutaminase (EC 3.5.1.2). Genes: carA (MB27_25760, A0A0A6UHI4)
  hydrogencarbonate + L-glutamine + 2 ATP + H2O = carbamoyl phosphate + L-glutamate + 2 ADP + phosphate + 2 H(+) [RHEA:18633]
  L-glutamine + H2O = L-glutamate + NH4(+) [RHEA:15889]
Step 1 of 3: carbamoyl-phosphate synthase (glutamine-hydrolyzing) (EC 6.3.5.5); carbamoyl-phosphate synthase (ammonia) (EC 6.3.4.16). Genes: carB (MB27_25755, A0A0A6UFS7)
  hydrogencarbonate + L-glutamine + 2 ATP + H2O = carbamoyl phosphate + L-glutamate + 2 ADP + phosphate + 2 H(+) [RHEA:18633]
  hydrogencarbonate + NH4(+) + 2 ATP = carbamoyl phosphate + 2 ADP + phosphate + 2 H(+) [RHEA:18029]
Step 2 of 3: aspartate carbamoyltransferase (EC 2.1.3.2). Genes: pyrB (MB27_25770, A0A0A6UIK7)
  carbamoyl phosphate + L-aspartate = N-carbamoyl-L-aspartate + phosphate + H(+) [RHEA:20013]
Step 3 of 3: dihydroorotase (EC 3.5.2.3). Genes: pyrC (MB27_25765, A0A0A6X468)
  (S)-dihydroorotate + H2O = N-carbamoyl-L-aspartate + H(+) [RHEA:24296]

Sub-pathway: orotate from (S)-dihydroorotate (quinone route)
Step 1 of 1: dihydroorotate dehydrogenase (quinone) (EC 1.3.5.2). Genes: pyrD (MB27_25750, A0A0A6UKQ9)
  (S)-dihydroorotate + a quinone = orotate + a quinol [RHEA:30187]

Sub-pathway: UMP from orotate
Step 1 of 2: orotate phosphoribosyltransferase (EC 2.4.2.10). Genes: pyrE (MB27_38565, A0A0A6UBE4)
  orotidine 5'-phosphate + diphosphate = orotate + 5-phospho-alpha-D-ribose 1-diphosphate [RHEA:10380]
Step 2 of 2: orotidine-5'-phosphate decarboxylase (EC 4.1.1.23). Genes: pyrF (MB27_25735, A0A0A6X464)
  orotidine 5'-phosphate + H(+) = UMP + CO2 [RHEA:11596]
